Ppolonicum (Penicillium-GEMs): suberin monomers biosynthesis
Organism: Penicillium polonicum
3 reactions and 3 genes.
The model file names no subsystems; reactions are grouped by the subsystem or pathway that their identifiers have in BiGG, VMH, KEGG or MetaCyc, so a group may be only a fragment of its pathway.

1. no name ENZRXN-15272 (RXN-9666)
   oleoyl-CoA + H2O → CoA + H+ + oleate  (CCO-CYTOSOL)
   Genes: PENSP4T00000008769

2. no name ENZRXN-15169 (PALMITOYL-COA-HYDROLASE-RXN)
   palmitoyl-CoA + H2O → CoA + H+ + palmitate  (CCO-CYTOSOL)
   Genes: PENSP4T00000008769

3. no name ENZRXN-20074 (PHENYLALANINE-AMMONIA-LYASE-RXN)
   L-phenylalanine → ammonium + trans-cinnamate  (CCO-CYTOSOL)
   Genes: PENSP4T00000001553 or PENSP4T00000005954